Lipoprotein biosynthesis (diacylglyceryl transfer) in Flavobacterium psychrotolerans

Class: Protein modification. Proteins placed by automatic annotation (unreviewed entries).

Member: phosphatidylglycerol--prolipoprotein diacylglyceryl transferase (EC 2.5.1.145). Genes: lgt (DB895_05510, A0A2U1JLL8)
  L-cysteinyl-[prolipoprotein] + a 1,2-diacyl-sn-glycero-3-phospho-(1'-sn-glycerol) = an S-1,2-diacyl-sn-glyceryl-L-cysteinyl-[prolipoprotein] + sn-glycerol 1-phosphate + H(+) [RHEA:56712]
